A KEGG organism pathway
Organism: Streptomyces galilaeus (Prokaryotes > Bacteria > Actinomycetota > Streptomyces)
Projected from a reference pathway through KEGG orthologs, so not all of it need apply to this organism.

## Interactions and regulation (reference wiring, genes placed by orthology)
  Key: -> activation, -| inhibition, => induced expression, =| repressed expression, --- binding, -+- dissociation, ..> indirect effect, -/- lost interaction, ... state change.
  CP966_24960 [MMAB] -> Cob(II)alamin (binding/association)
  Cobamide coenzyme --- meaB

## Genes
  CP966_24960: cob(I)yrinic acid a,c-diamide adenosyltransferase [K00798; EC 2.5.1.17]
  meaB (CP966_25035): methylmalonyl Co-A mutase-associated GTPase MeaB [K07588; EC 3.6.5.-]
  metH (CP966_06740): methionine synthase [K00548; EC 2.1.1.13]

Name of this pathway: Cobalamin transport and metabolism - Streptomyces galilaeus
KEGG pathway sgal04980
Class: Organismal Systems > Digestive system
